Organism: Brassica napus. Proteins placed by automatic annotation (unreviewed entries).

Sub-pathway: UMP from uridine
Step 1 of 1: uridine/cytidine kinase (EC 2.7.1.48). Genes: BnaA06g32350D (GSBRNA2T00078113001, A0A078FMV6), BnaA10g10140D (GSBRNA2T00095490001, A0A078FS72), BnaA09g02050D (GSBRNA2T00009885001, A0A078G3X9), BnaC02g36730D (GSBRNA2T00040386001, A0A078GTP1), BnaC09g32570D (GSBRNA2T00040657001, A0A078GVE8), BnaA08g00260D (GSBRNA2T00074672001, A0A078I015), BnaA04g10680D (GSBRNA2T00007611001, A0A078IRU5)
  uridine + ATP = UMP + ADP + H(+) [RHEA:16825]
  cytidine + ATP = CMP + ADP + H(+) [RHEA:24674]
Step 1 of 1: uridine/cytidine kinase (EC 2.7.1.48). Genes: BnaC03g70860D (GSBRNA2T00032481001, A0A078FEN5), BnaA02g28680D (GSBRNA2T00056153001, A0A078H967), BnaC04g32990D (GSBRNA2T00060446001, A0A078HF35)
  cytidine + ATP = CMP + ADP + H(+) [RHEA:24674]
  uridine + ATP = UMP + ADP + H(+) [RHEA:16825]

Not placed at a step:
Other members. Genes: BnaC01g43510D (GSBRNA2T00095904001, A0A078IM48), BnaA09g54930D (GSBRNA2T00012005001, A0A078IXG4), BnaC06g42560D (GSBRNA2T00025628001, A0A078J4V5)

Pathway: UMP biosynthesis via salvage pathway (pyrimidine metabolism) in Brassica napus.
